Organism: Malus domestica
Source: MapMan bin assignment (PLAZA 5.0)

Coat protein II (COPII) coatomer machinery (30):
MD00G1171200 MD02G1169200 MD02G1211000 MD02G1230100 MD02G1300000 MD03G1296300 MD04G1022100 MD04G1188900 MD04G1194800 MD04G1211400 MD06G1059400 MD07G1024900 MD07G1082300 MD07G1114300 MD09G1041000 MD09G1205500 MD11G1315700 MD12G1201700 MD12G1207000 MD13G1024400 MD13G1230500 MD14G1124000 MD15G1281700 MD16G1009900 MD16G1027100
MD16G1157700 MD16G1157800 MD16G1235300 MD17G1042300 MD17G1185700

Protein cargo receptor activities (22):
MD00G1214100, MD02G1203900, MD03G1028700, MD03G1257900, MD04G1077700, MD06G1074200, MD07G1122200, MD08G1228900, MD08G1229000, MD09G1054500, MD09G1128600, MD11G1032300, MD11G1278600, MD12G1063300, MD13G1200800, MD14G1064100, MD15G1422800, MD15G1422900, MD16G1067700, MD16G1200100, MD17G1052400, MD17G1118000

Tethering (12):
MD12G1203200, MD11G1225200, MD08G1243100, MD03G1210500, MD02G1009800, MD00G1052700, MD12G1229300, MD14G1013000, MD12G1230100, MD07G1280700, MD15G1436700, MD01G1210500

MapMan bin: Vesicle trafficking > ER export trafficking
Identifier: 22.1
Parent bin: Vesicle trafficking
Child terms with annotated genes: Vesicle trafficking > ER export trafficking > Coat protein II (COPII) coatomer machinery (30); Vesicle trafficking > ER export trafficking > protein cargo receptor activities (22); Vesicle trafficking > ER export trafficking > vesicle tethering (12)
